Lysine biosynthesis in Chania multitudinisentens RB-25

Genome GCF_000520015.2 (Gammaproteobacteria); 10 of 12 orthologous groups present.

- MetL1, Aspartate kinase (COG0527; EC 2.7.2.4): Z042_RS04785 (WP_024913972.1, 811 aa), Z042_RS06300 (WP_024913355.1, 455 aa), Z042_RS23530 (WP_024912048.1, 819 aa)
- Asd, Aspartate-semialdehyde dehydrogenase (COG0136; EC 1.2.1.11): Z042_RS05470 (WP_024914361.1, 367 aa), Z042_RS12225 (WP_024914488.1, 336 aa)
- DapA, 4-hydroxy-tetrahydrodipicolinate synthase (COG0329; EC 4.3.3.7): Z042_RS11175 (WP_024912701.1, 293 aa), Z042_RS14010 (WP_024911058.1, 306 aa), Z042_RS21255 (WP_024911457.1, 312 aa), Z042_RS21300 (WP_024911449.1, 308 aa)
- DapB, 4-hydroxy-tetrahydrodipicolinate reductase (COG0289; EC 1.17.1.8): Z042_RS23440 (WP_024914236.1, 273 aa)
- DapD, Tetrahydrodipicolinate N-succinyltransferase (COG2171; EC 2.3.1.117): Z042_RS09860 (WP_024910150.1, 274 aa)
- AbgB, N-acetyldiaminopimelate deacetylase (COG1473; EC 3.5.1.47): Z042_RS08880 (WP_037405435.1, 393 aa)
- DapF, Diaminopimelate epimerase (COG0253; EC 5.1.1.7): Z042_RS03080 (WP_024912354.1, 274 aa)
- LysA, Diaminopimelate decarboxylase (COG0019; EC 4.1.1.20): Z042_RS09605 (WP_024910102.1, 418 aa), Z042_RS14585 (WP_024910951.1, 467 aa)
- ARO8, 2-aminoadipate aminotransferase (COG1167; EC 2.6.1.39): Z042_RS02790 (WP_024912298.1, 395 aa), Z042_RS03780 (WP_024912866.1, 488 aa), Z042_RS07105 (WP_024911152.1, 491 aa), Z042_RS12120 (WP_024913478.1, 499 aa), Z042_RS13270 (WP_037407017.1, 477 aa), Z042_RS18125 (WP_024910206.1, 472 aa), Z042_RS20070 (WP_024911681.1, 483 aa)
- LysX, LysW-2-aminoadipate ligase (COG0189; EC 6.3.2.43): Z042_RS03445 (WP_024912800.1, 354 aa), Z042_RS08600 (WP_024914284.1, 316 aa), Z042_RS19155 (WP_024911865.1, 302 aa)
Not found in this genome: Lys2b (COG3320), Saccharopine reductase (COG1748)
